Vesicle trafficking > endocytic trafficking > Retromer-mediated protein recycling > Retromer complex > component VPS29
Utricularia gibba, MapMan bin assignment (PLAZA 5.0)

Identifier: 22.4.2.1.2
Parent bin: Vesicle trafficking > endocytic trafficking > Retromer-mediated protein recycling > Retromer complex

Genes assigned to this bin (1):
- unitig_0.g782
